Butanoate metabolism - Lactobacillus gallinarum
KEGG pathway lgl00650
Organism: Lactobacillus gallinarum (Prokaryotes > Bacteria > Bacilli > Lactobacillus)
The steps and any description are KEGG's general ones. This genome's genes are matched to them by orthology.
Class: Metabolism > Carbohydrate metabolism

## Reactions
* Acetyl-CoA <=> Acetoacetyl-CoA. 2 Acetyl-CoA <=> CoA + Acetoacetyl-CoA (R00238, EC 2.3.1.9). Catalysed by acetyl-CoA C-acetyltransferase: AO203_05895.
* Acetoacetyl-CoA + Acetyl-CoA => (S)-3-Hydroxy-3-methylglutaryl-CoA. (S)-3-Hydroxy-3-methylglutaryl-CoA + CoA <=> Acetyl-CoA + H2O + Acetoacetyl-CoA (R01978, EC 2.3.3.10). Catalysed by hydroxymethylglutaryl-CoA synthase: AO203_05905.
* Succinate semialdehyde => Succinate. Succinate semialdehyde + NAD+ + H2O <=> Succinate + NADH + H+ (R00713, EC 1.2.1.16). Catalysed by succinate-semialdehyde dehydrogenase / glutarate-semialdehyde dehydrogenase: AO203_04900.
* Succinate semialdehyde => Succinate. Succinate semialdehyde + NADP+ + H2O <=> Succinate + NADPH + H+ (R00714, EC 1.2.1.16, 1.2.1.79). Catalysed by succinate-semialdehyde dehydrogenase / glutarate-semialdehyde dehydrogenase: AO203_04900.
* Butanal => Butanoyl-CoA. Butanal + CoA + NAD+ <=> Butanoyl-CoA + NADH + H+ (R01172, EC 1.2.1.10). Catalysed by acetaldehyde dehydrogenase / alcohol dehydrogenase: AO203_05030.
